L-histidine biosynthesis in Filifactor alocis ATCC 35896

Class: Amino-acid biosynthesis. Proteins placed by automatic annotation (unreviewed entries).

Sub-pathway: L-histidine from 5-phospho-alpha-D-ribose 1-diphosphate
Step 8 of 9: histidinol-phosphatase (EC 3.1.3.15). Genes: HMPREF0389_01088 (D6GQW2)
  L-histidinol phosphate + H2O = L-histidinol + phosphate [RHEA:14465]
